Reactions with no subsystem in Hafnia alvei BIDMC 31
Subsystem of AGORA2 Hafnia alvei BIDMC 31, a genome-scale metabolic model of Hafnia alvei BIDMC 31, version 2.01. It holds 1 reaction.

reaction | equation | compartment | EC | gene rule | PMID
biomass413 | 0.0030965 10-Formyltetrahydrofolate + 0.0030965 2-Demethylmenaquinone 8 + 0.0030965 5-Methyltetrahydrofolate + 0.0030965 acyl carrier protein + 0.025011 Peptidoglycan polymer (n subunits) + 0.0030965 Adenosylcobalamin + 0.42793 L-alanine + 0.0030965 S-Adenosyl-L-methionine + 0.2467 L-arginine + 0.20083 L-asparagine + 0.20083 L-aspartate + 40.1102 ATP + 0.0030965 calcium(2+) + 0.0030965 Chloride + 0.010648 cardiolipin (tetraoctadecanoyl, n-C18:0) + 0.010648 cardiolipin (14-methyl-hexadecanoyl, anteiso-C17) + 0.010648 cardiolipin (15-methyl-hexadecanoyl, iso-C17) + 0.0030965 CoA + 0.0030965 Co2+ + 0.025011 core oligosaccharide lipid A + 0.084104 CTP + 0.0030965 Cu2+ + 0.076146 L-cysteine + 0.013668 dATP + 0.018371 dCTP + 0.018371 dGTP + DNA replication + 0.02504 dTDP-L-rhamnose + 0.013668 dTTP + 0.0030965 FAD + 0.0030965 Fe2+ + 0.0030965 Fe3+ + 0.21909 L-glutamine + 0.21909 L-glutamate + 0.50987 Glycine + 0.0030965 Reduced glutathione + 0.13541 GTP + 35.5403 H2O + 0.079264 L-histidine + 0.2418 L-isoleucine + 0.0030965 potassium + 0.02504 KDO(2)-lipid IV(A) with laurate + 0.37539 L-leucine + 0.28544 L-lysine + 0.1278 L-methionine + 0.0030965 magnesium + 0.0030965 Mn2+ + 0.0030965 Menaquinone 8 + 0.0030965 NAD+ + 0.0030965 NADP+ + 0.010648 phosphatidylethanolamine (dioctadecanoyl, n-C18:0) + 0.010648 Phosphatidylethanolamine (14-methyl-hexadecanoyl, anteiso-C17) + 0.010648 Phosphatidylethanolamine (15-methyl-hexadecanoyl, iso-C17) + 0.010648 Phosphatidylglycerol (dioctadecanoyl, n-C18:0) + 0.010648 Phosphatidylglycerol (14-methyl-hexadecanoyl, anteiso-C17) + 0.010648 Phosphatidylglycerol (15-methyl-hexadecanoyl, iso-C17) + 0.15452 L-phenylalanine + 0.0030965 Protoheme + 0.18435 L-proline + Protein biosynthesis + 0.0030965 Putrescine + 0.0030965 Pyridoxal 5-phosphate + 0.0030965 Ubiquinone-8 + 0.0030965 Riboflavin + RNA transcription + 0.17946 L-serine + 0.0030965 Siroheme + 0.0030965 sulfate + 0.0030965 Spermidine + 0.0030965 5,6,7,8-Tetrahydrofolate + 0.0030965 Thiamine diphosphate + 0.21107 L-threonine + 0.047202 L-tryptophan + 0.12068 L-tyrosine + 0.025011 Undecaprenyl diphosphate + 0.090832 UTP + 0.35223 L-valine + 0.0030965 Zinc -> 0.025011 Peptidoglycan polymer (n-1 subunits) + 40 ADP + 0.0030965 apoprotein + Produced biomass + 0.0030965 Cobinamide + 0.0030965 5,6-Dimethylbenzimidazole + 40 H+ + 39.9969 phosphate + 0.4846 Diphosphate | cytoplasm | - | - | -